933561 targets
Arabidopsis lyrata, PlantRegMap

Method: promoter scan with the factor's binding motif, no further support

Genes with the motif in their promoter (559):
311764, 311805, 311921, 312397, 312479, 312603, 312884, 313260, 313859, 314327, 314350, 315221, 316895, 317116, 318838, 318898, 319549, 319858, 320032, 320430, 320998, 324236, 324296, 324760, 324761,
326063, 326918, 327213, 327685, 328104, 328326, 329373, 330249, 330483, 330904, 331067, 331300, 331749, 332020, 332347, 332733, 333042, 333429, 333508, 334257, 336216, 337391, 338150, 338390, 339481,
342232, 342752, 343769, 343937, 344468, 344663, 344762, 345604, 345605, 345606, 346222, 346360, 346776, 347316, 347590, 347817, 348353, 349537, 350459, 351979, 355259, 355577, 355774, 356466, 356572,
356828, 357284, 357682, 358227, 358470, 358997, 359368, 359604, 470155, 470200, 470629, 470732, 470736, 470760, 470771, 471014, 471022, 471239, 471352, 471375, 471708, 471744, 471774, 471814, 471894,
471910, 471969, 471970, 472167, 472257, 472323, 472374, 472495, 472566, 472612, 472613, 472736, 472860, 472912, 472929, 473128, 473200, 473284, 473486, 473526, 473540, 473558, 473882, 473884, 473920,
474250, 474319, 474438, 474723, 474976, 475314, 475428, 475543, 475563, 475602, 475649, 475851, 476107, 476337, 476432, 476546, 476547, 476762, 476800, 476875, 476892, 477093, 477341, 477601, 477611,
477638, 477856, 478011, 478023, 478070, 478183, 478250, 478268, 478323, 478434, 478494, 478737, 478974, 479020, 479120, 479447, 479483, 479531, 479655, 479706, 479720, 479793, 480065, 480993, 481012,
481273, 481379, 481398, 481404, 481420, 481454, 481754, 481863, 481956, 482185, 482320, 482670, 482864, 482881, 483053, 483244, 483262, 483352, 483463, 483478, 483480, 483562, 484217, 484550, 484624,
484821, 484875, 484885, 485021, 485066, 485082, 485258, 485398, 485445, 485612, 485693, 486008, 486135, 486194, 486214, 486311, 486312, 486315, 486402, 486596, 486720, 486885, 487134, 487338, 487509,
487537, 487684, 487685, 487780, 487993, 488028, 488230, 488472, 489072, 489354, 489751, 489762, 490038, 490263, 490264, 490351, 490353, 490636, 490641, 490821, 490969, 491257, 491262, 491571, 491744,
491840, 491901, 491919, 492227, 492247, 492303, 492484, 492520, 492714, 493352, 493415, 493891, 494022, 494587, 494731, 494842, 494898, 495116, 495474, 495494, 495530, 495650, 495757, 495764, 495765,
495982, 496078, 496148, 496210, 496286, 496546, 496583, 496995, 497026, 497293, 887770, 887975, 888244, 889815, 889847, 889849, 889961, 890225, 891073, 891298, 891321, 892791, 893405, 893546, 893757,
894405, 894457, 894458, 894861, 895302, 896232, 896245, 896621, 896836, 896853, 896873, 897017, 897304, 897452, 897462, 897477, 897523, 897524, 898140, 898237, 898422, 898723, 898856, 899771, 900990,
901492, 901596, 901977, 902360, 902384, 902586, 903390, 903647, 903801, 904328, 904903, 905122, 905670, 905753, 905858, 905989, 906871, 907024, 907336, 907494, 907627, 907697, 907722, 907895, 907898,
907950, 907989, 908052, 908155, 908883, 908906, 909905, 910428, 910879, 911609, 912305, 912417, 913177, 913423, 913669, 913850, 913909, 914012, 914405, 914555, 914618, 914626, 914699, 914902, 914949,
914987, 915922, 915963, 916107, 916160, 917212, 917322, 918079, 918532, 918552, 918637, 918780, 918888, 918895, 918952, 918978, 919013, 919259, 919679, 920084, 920600, 920808, 921402, 921441, 921522,
921835, 922079, 922210, 922711, 922868, 922881, 922954, 923053, 923084, 923526, 923704, 923763, 923786, 923815, 923884, 924050, 924051, 924968, 925042, 925084, 925128, 925257, 925784, 925891, 925930,
926203, 926307, 926344, 926474, 926580, 927129, 927583, 927917, 927952, 927953, 928035, 928171, 928172, 928349, 928921, 929631, 929823, 929953, 930382, 930390, 930417, 930618, 930885, 931186, 931409,
931828, 931863, 931987, 931994, 932002, 932123, 932393, 932579, 932673, 933013, 933138, 933302, 933396, 933830, 933986, 934018, 934868, 934929, 935473, 935540, 935675, 935752, 935767, 935783, 936692,
936875, 936896, 937016, 937062, 937291, 937351, 937371, 937390, 937512, 937683, 937750, 937994, 938160, 938338, 938351, 938438, 938456, 938484, 938511, 938512, 938524, 938754, 938800, 938998, 939120,
939227, 939228, 939874, 939957, 940069, 940109, 940329, 940367, 940612, 940626, 940824, 941221, 941441, 941442, 942696, 942697, 942872, 942990, 943295, 943722, 944044, 944135, 944491, 944565, 944726,
944958, 945315, 945445, 945714, 946367, 946829, 946914, 947220, 947295, 947835, 947899, 947978, 948263, 948644, 948991, 949002, 949044, 949048, 949118, 949154, 949413, 950009, 950287, 950378, 950512,
950583, 950690, 950713, 951273, 951288, 951414, 952033, 952201, 952267
